Organism: Pediococcus pentosaceus ATCC 25745. Proteins placed by automatic annotation (unreviewed entries).

Sub-pathway: propanoate from L-threonine
Step 1 of 4: threonine ammonia-lyase (EC 4.3.1.19). Genes: PEPE_0167 (Q03HP8)
  L-threonine = 2-oxobutanoate + NH4(+) [RHEA:22108]

Pathway: L-threonine degradation via propanoate pathway (amino-acid degradation) in Pediococcus pentosaceus ATCC 25745.
